One subsystem of AGORA2 Oceanobacillus picturae strain S1, a genome-scale metabolic model of Oceanobacillus picturae strain S1, version 2.01: 76 reactions and 45 genes.
Reactions are grouped by the subsystem they have in other AGORA2 strains.

1. R07384
   CMP + 2 H+ + Plasmenylethanolamine <-> 1-Alkenyl-2-acylglycerol + CDP-ethanolamine(1-)  (cytoplasm)
   Genes: g.242144.CDS.913

2. CDP-glycerol polyglycerophosphate glycerophosphotransferase
   N-Acetyl-beta-D-mannosaminyl-1,4-N-acetyl-D- glucosaminyldiphosphoundecaprenol + 45 CDPglycerol <-> 45 CMP + 45 H+ + Prenol-45n teichoic acid  (cytoplasm)
   Genes: (g.242144.CDS.3127 or g.242144.CDS.3520 or g.242144.CDS.3288 or g.242144.CDS.3015) and (g.242144.CDS.3105 or g.242144.CDS.3480)

3. D-alanine-polyphosphoribitol ligase
   45 D-alanine + 45 ATP + Prenol-45n teichoic acid -> 45 AMP + 45 H2O + 45 Diphosphate + Prenol-45n teichoic acid-alanine substituted  (cytoplasm)

4. Teichoic acid D-alanine substituted export
   Peptidoglycan polymer (n-1 subunits) + Prenol-45n teichoic acid-alanine substituted <-> glycerol teichoic acid (n=45), linked, D-ala substituted + Undecaprenyl phosphate  (cytoplasm)
   Genes: g.242144.CDS.3450 and g.242144.CDS.3548

5. UDP-N-acetylglucosamine:undecaprenylphosphate N-acetylglucosamine -1-phosphate transferase, EC 2.7.8.33
   UDP-N-acetyl-alpha-D-glucosamine(2-) + Undecaprenyl phosphate -> UMP + Undecaprenyl diphospho N-acetyl-glucosamine  (cytoplasm)
   Genes: g.242144.CDS.3364 or g.242144.CDS.3657 or g.242144.CDS.3546

6. Minor teichoic acid synthesis (n=30)
   H2O + 30 UDP-N-acetyl-D-galactosamine(2-) + 30 UDPglucose <-> minor teichoic acid (acetylgalactosamine glucose phosphate, n=30) + 30 UDP + 30 UMP  (cytoplasm)
   Genes: g.242144.CDS.3749

7. phospho-N-acetylmuramoyl-pentapeptide-transferase (gamma-glutamate), EC 2.7.8.13
   UDP-N-acetylmuramoyl-L-alanyl-gamma-D-glutamyl-L-lysyl-D-alanyl-D-alanine + Undecaprenyl phosphate -> Undecaprenyl-diphospho-N-acetylmuramoyl-L-alanyl-gamma-D-glutamyl-L-lysyl-D-alanyl-D-alanine + UMP  (cytoplasm)
   Genes: g.242144.CDS.913

8. UDP-N-acetylglucosamine-N-acetylmuramyl-(pentapeptide)pyrophosphoryl-undecaprenol N-acetylglucosamine transferase, EC 2.4.1.227
   Undecaprenyl-diphospho-N-acetylmuramoyl-L-alanyl-gamma-D-glutamyl-L-lysyl-D-alanyl-D-alanine + UDP-N-acetyl-alpha-D-glucosamine(2-) -> H+ + Undecaprenyl-diphospho-N-acetylmuramoyl-(N-acetylglucosamine)-L-alanyl-gamma-D-glutamyl-L-lysyl-D-alanyl-D-alanine + UDP  (cytoplasm)
   Genes: g.242144.CDS.1677

9. glutamine synthetase (uaaGgla), EC 6.3.1.2
   ATP + Ammonium + Undecaprenyl-diphospho-N-acetylmuramoyl-(N-acetylglucosamine)-L-alanyl-gamma-D-glutamyl-L-lysyl-D-alanyl-D-alanine -> ADP + H+ + phosphate + Undecaprenyl-diphospho-N-acetylmuramoyl-(N-acetylglucosamine)-L-alanyl-D-isoglutaminyl-L-lysyl-D-alanyl-D-alanine  (cytoplasm)
   Genes: g.242144.CDS.946

10. phospho-N-acetylmuramoyl-pentapeptide-transferase (meso-2,6-diaminopimelate), EC 2.7.8.13
   Undecaprenyl phosphate + UDP-N-acetylmuramoyl-L-alanyl-D-glutamyl-meso-2,6-diaminopimeloyl-D-alanyl-D-alanine -> Undecaprenyl-diphospho-N-acetylmuramoyl-L-alanyl-D-glutamyl-meso-2,6-diaminopimeloyl-D-alanyl-D-alanine + UMP  (cytoplasm)
   Genes: g.242144.CDS.913

11. UDP-N-acetylglucosamine-N-acetylmuramyl-(pentapeptide)pyrophosphoryl-undecaprenol N-acetylglucosamine transferase, EC 2.4.1.227
   UDP-N-acetyl-alpha-D-glucosamine(2-) + Undecaprenyl-diphospho-N-acetylmuramoyl-L-alanyl-D-glutamyl-meso-2,6-diaminopimeloyl-D-alanyl-D-alanine -> H+ + Undecaprenyl-diphospho-N-acetylmuramoyl-(N-acetylglucosamine)-L-ala-D-glu-meso-2,6-diaminopimeloyl-D-ala-D-ala + UDP  (cytoplasm)
   Genes: g.242144.CDS.1677

12. glutamine synthetase (uaagmda), EC 6.3.1.2
   ATP + Ammonium + Undecaprenyl-diphospho-N-acetylmuramoyl-(N-acetylglucosamine)-L-ala-D-glu-meso-2,6-diaminopimeloyl-D-ala-D-ala -> ADP + H+ + phosphate + Undecaprenyl-diphospho-N-acetylmuramoyl-(N-acetylglucosamine)-L-alanyl-D-glutaminyl-meso-2,6-diaminopimeloyl-D-alanyl-D-alanine  (cytoplasm)
   Genes: g.242144.CDS.946

13. Peptidoglycan subunit synthesis
   Peptidoglycan polymer (n-1 subunits) + H+ + Undecaprenyl-diphospho-N-acetylmuramoyl-(N-acetylglucosamine)-L-ala-D-glu-meso-2,6-diaminopimeloyl-D-ala-D-ala -> Peptidoglycan polymer (n subunits) + CO2 + Undecaprenyl diphosphate  (cytoplasm)
   Genes: g.242144.CDS.3648 or g.242144.CDS.270 or g.242144.CDS.1658 or g.242144.CDS.651

14. undecaprenyl-diphosphatase, EC 3.6.1.27
   H2O + Undecaprenyl diphosphate -> H+ + phosphate + Undecaprenyl phosphate  (cytoplasm)
   Genes: g.242144.CDS.1488

15. Teichoic acid glucose substituted export
   Peptidoglycan polymer (n-1 subunits) + Prenol-45n teichoic acid-glucose substituted <-> glycerol teichoic acid (n=45), linked, glucose substituted + Undecaprenyl phosphate  (cytoplasm)
   Genes: g.242144.CDS.3450 and g.242144.CDS.3548

16. Teichoic acid unsubstituted export
   Peptidoglycan polymer (n-1 subunits) + Prenol-45n teichoic acid <-> glycerol teichoic acid (n=45), linked, unsubstituted + Undecaprenyl phosphate  (cytoplasm)
   Genes: g.242144.CDS.3548 and g.242144.CDS.3450

17. Polyglycerol-phosphate alpha-glucosyltransferase
   Prenol-45n teichoic acid + 45 UDPglucose <-> 45 H+ + Prenol-45n teichoic acid-glucose substituted + 45 UDP  (cytoplasm)
   Genes: g.242144.CDS.3632

18. Ethanolamine ammonia-lyase, EC 4.3.1.7
   Ethanolamine -> Acetaldehyde + Ammonium  (cytoplasm)
   Genes: g.242144.CDS.2629

19. glucosamine-1-phosphate N-acetyltransferase, EC 2.3.1.157
   Acetyl-CoA + D-Glucosamine 1-phosphate -> N-Acetyl-D-glucosamine 1-phosphate + CoA + H+  (cytoplasm)
   Genes: g.242144.CDS.3617 and g.242144.CDS.3617

20. glutamine synthetase (uaaAgld), EC 6.3.1.2
   ATP + Ammonium + Undecaprenyl-diphospho-N-acetylmuramoyl-(N-acetylglucosamine)-L-alanyl-D-glutamyl-L-lysyl-D-alanyl-D-alanine -> ADP + H+ + phosphate + Undecaprenyl-diphospho-N-acetylmuramoyl-(N-acetylglucosamine)-L-alanyl-D-glutaminyl-L-lysyl-D-alanyl-D-alanine  (cytoplasm)
   Genes: g.242144.CDS.946

21. Hexadecanoyl(palmitoyl)-glycerol-3-phosphate O-acyltransferase
   Glycerol 3-phosphate + fa6coa,Iso-C16:0 CoA Isohexadecanoyl-CoA <-> 1-hexadecanoyl-sn-glycerol 3-phosphate + CoA  (cytoplasm)
   Genes: (g.242144.CDS.337 or g.242144.CDS.2414 or g.242144.CDS.3090) and (g.242144.CDS.429 or g.242144.CDS.653)

22. isoheptadecanoyl-UDP-glucosyltransferase (monoglucosyl)
   1,2-Diisoheptadecanoyl-sn-glycerol + UDPglucose <-> H+ + Monoglucosyl-1,2 diisoheptadecanoylglycerol + UDP  (cytoplasm)
   Genes: g.242144.CDS.1723

23. isoheptadecanoyl-UDP-glucosyltransferase (diglucosyl)
   Monoglucosyl-1,2 diisoheptadecanoylglycerol + UDPglucose <-> Diglucosyl-1,2 diisoheptadecanoylglycerol + H+ + UDP  (cytoplasm)
   Genes: g.242144.CDS.1723

24. isoheptadecanoyl-lipoteichoic acid synthesis (n=24), linked, unsubstituted, EC 2.7.8.12
   24 CDPglycerol + Diglucosyl-1,2 diisoheptadecanoylglycerol <-> 24 CMP + 24 H+ + Isoheptadecanoyllipoteichoic acid (n=24), linked, unsubstituted  (cytoplasm)
   Genes: g.242144.CDS.3520 or g.242144.CDS.3127 or g.242144.CDS.3288 or g.242144.CDS.3015

25. Isoheptadecanoyl-lipoteichoic acid synthesis n=24 linked glucose substituted
   Isoheptadecanoyllipoteichoic acid (n=24), linked, unsubstituted + 24 UDPglucose <-> 24 H+ + Isoheptadecanoyllipoteichoic acid (n=24), linked, glucose substituted + 24 UDP  (cytoplasm)
   Genes: g.242144.CDS.3632

26. Isoheptadecanoyl-lipoteichoic acid synthesis n=24 unlinked D-alanine substituted
   24 D-alanine + 24 ATP + Isoheptadecanoyllipoteichoic acid (n=24), linked, unsubstituted -> 24 AMP + 24 H2O + Isoheptadecanoyllipoteichoic acid (n=24), linked, D-alanine substituted + 24 Diphosphate  (cytoplasm)

27. isoheptadecanoyl-lipoteichoic acid synthesis (n=24), linked, N-acetylglucosamine substituted, EC 2.7.8.-
   Isoheptadecanoyllipoteichoic acid (n=24), linked, unsubstituted + 24 UDP-N-acetyl-alpha-D-glucosamine(2-) <-> 24 H+ + Isoheptadecanoyllipoteichoic acid (n=24), linked, N-acetyl-D-glucosamine + 24 UDP  (cytoplasm)
   Genes: g.242144.CDS.3546 or g.242144.CDS.3364 or g.242144.CDS.3657

28. isopentadecanoyl-UDP-glucosyltransferase (monoglucosyl)
   1,2-Diisopentadecanoyl-sn-glycerol + UDPglucose <-> H+ + Monoglucosyl-1,2 diisopentadecanoylglycerol + UDP  (cytoplasm)
   Genes: g.242144.CDS.1723

29. isopentadecanoyl-UDP-glucosyltransferase (diglucosyl)
   Monoglucosyl-1,2 diisopentadecanoylglycerol + UDPglucose <-> Diglucosyl-1,2 diisopentadecanoylglycerol + H+ + UDP  (cytoplasm)
   Genes: g.242144.CDS.1723

30. isopentadecanoyl-lipoteichoic acid synthesis (n=24), linked, unsubstituted, EC 2.7.8.12
   24 CDPglycerol + Diglucosyl-1,2 diisopentadecanoylglycerol <-> 24 CMP + 24 H+ + Isopentadecanoyllipoteichoic acid (n=24), linked, unsubstituted  (cytoplasm)
   Genes: g.242144.CDS.3127 or g.242144.CDS.3520 or g.242144.CDS.3288 or g.242144.CDS.3015

31. Isopentadecanoyl-lipoteichoic acid synthesis n=24 linked glucose substituted
   Isopentadecanoyllipoteichoic acid (n=24), linked, unsubstituted + 24 UDPglucose <-> 24 H+ + Isopentadecanoyllipoteichoic acid (n=24), linked, glucose substituted + 24 UDP  (cytoplasm)
   Genes: g.242144.CDS.3632

32. isopentadecanoyl-lipoteichoic acid synthesis (n=24), linked, N-acetylglucosamine substituted, EC 2.7.8.-
   Isopentadecanoyllipoteichoic acid (n=24), linked, unsubstituted + 24 UDP-N-acetyl-alpha-D-glucosamine(2-) <-> 24 H+ + Isopentadecanoyllipoteichoic acid (n=24), linked, N-acetyl-D-glucosamine + 24 UDP  (cytoplasm)
   Genes: g.242144.CDS.3657 or g.242144.CDS.3364 or g.242144.CDS.3546

33. isotetradecanoyl-UDP-glucosyltransferase (monoglucosyl)
   1,2-Diisotetradecanoyl-sn-glycerol + UDPglucose <-> H+ + Monoglucosyl-1,2 diisotetradecanoylglycerol + UDP  (cytoplasm)
   Genes: g.242144.CDS.1723

34. isotetradecanoyl-UDP-glucosyltransferase (diglucosyl)
   Monoglucosyl-1,2 diisotetradecanoylglycerol + UDPglucose <-> Diglucosyl-1,2 diisotetradecanoylglycerol + H+ + UDP  (cytoplasm)
   Genes: g.242144.CDS.1723

35. isotetradecanoyl-lipoteichoic acid synthesis (n=24), linked, unsubstituted, EC 2.7.8.12
   24 CDPglycerol + Diglucosyl-1,2 diisotetradecanoylglycerol <-> 24 CMP + 24 H+ + Isotetradecanoyllipoteichoic acid (n=24), linked, unsubstituted  (cytoplasm)
   Genes: g.242144.CDS.3288 or g.242144.CDS.3520 or g.242144.CDS.3127 or g.242144.CDS.3015

36. Isotetradecanoyl-lipoteichoic acid synthesis n=24 linked glucose substituted
   Isotetradecanoyllipoteichoic acid (n=24), linked, unsubstituted + 24 UDPglucose <-> 24 H+ + Isotetradecanoyllipoteichoic acid (n=24), linked, glucose substituted + 24 UDP  (cytoplasm)
   Genes: g.242144.CDS.3632

37. isotetradecanoyl-lipoteichoic acid synthesis (n=24), linked, N-acetylglucosamine substituted, EC 2.7.8.-
   Isotetradecanoyllipoteichoic acid (n=24), linked, unsubstituted + 24 UDP-N-acetyl-alpha-D-glucosamine(2-) <-> 24 H+ + Isotetradecanoyllipoteichoic acid (n=24), linked, N-acetyl-D-glucosamine + 24 UDP  (cytoplasm)
   Genes: g.242144.CDS.3546 or g.242144.CDS.3364 or g.242144.CDS.3657

38. isohexadecanoyl-UDP-glucosyltransferase (monoglucosyl)
   1,2-Diisohexadecanoyl-sn-glycerol + UDPglucose <-> H+ + Monoglucosyl-1,2 diisohexadecanoylglycerol + UDP  (cytoplasm)
   Genes: g.242144.CDS.1723

39. isohexadecanoyl-UDP-glucosyltransferase (diglucosyl)
   Monoglucosyl-1,2 diisohexadecanoylglycerol + UDPglucose <-> Diglucosyl-1,2 diisohexadecanoylglycerol + H+ + UDP  (cytoplasm)
   Genes: g.242144.CDS.1723

40. isohexadecanoyl-lipoteichoic acid synthesis (n=24), linked, unsubstituted, EC 2.7.8.12
   24 CDPglycerol + Diglucosyl-1,2 diisohexadecanoylglycerol <-> 24 CMP + 24 H+ + Isohexadecanoyllipoteichoic acid (n=24), linked, unsubstituted  (cytoplasm)
   Genes: g.242144.CDS.3015 or g.242144.CDS.3520 or g.242144.CDS.3127 or g.242144.CDS.3288

41. Isohexadecanoyl-lipoteichoic acid synthesis n=24 linked glucose substituted
   Isohexadecanoyllipoteichoic acid (n=24), linked, unsubstituted + 24 UDPglucose <-> 24 H+ + Isohexadecanoyllipoteichoic acid (n=24), linked, glucose substituted + 24 UDP  (cytoplasm)
   Genes: g.242144.CDS.3632

42. isohexadecanoyl-lipoteichoic acid synthesis (n=24), linked, N-acetylglucosamine substituted, EC 2.7.8.-
   Isohexadecanoyllipoteichoic acid (n=24), linked, unsubstituted + 24 UDP-N-acetyl-alpha-D-glucosamine(2-) <-> 24 H+ + Isohexadecanoyllipoteichoic acid (n=24), linked, N-acetyl-D-glucosamine + 24 UDP  (cytoplasm)
   Genes: g.242144.CDS.3364 or g.242144.CDS.3657 or g.242144.CDS.3546

43. Myristoyl-UDP-glucosyltransferase monoglucosyl
   1,2-Diacyl-sn-glycerol (ditetradecanoyl, n-C14:0) + UDPglucose <-> H+ + Monoglucosyl-1,2 dimyristoylglycerol + UDP  (cytoplasm)
   Genes: g.242144.CDS.1723

44. Myristoyl-UDP-glucosyltransferase diglucosyl
   Monoglucosyl-1,2 dimyristoylglycerol + UDPglucose <-> Diglucosyl-1,2 dimyristoylglycerol + H+ + UDP  (cytoplasm)
   Genes: g.242144.CDS.1723

45. myristoyl-lipoteichoic acid synthesis (n=24), linked, unsubstituted, EC 2.7.8.12
   24 CDPglycerol + Diglucosyl-1,2 dimyristoylglycerol <-> 24 CMP + 24 H+ + Myristoyllipoteichoic acid (n=24), linked, unsubstituted  (cytoplasm)
   Genes: g.242144.CDS.3015 or g.242144.CDS.3288 or g.242144.CDS.3127 or g.242144.CDS.3520

46. Myristoyl-lipoteichoic acid synthesis n=24 linked glucose substituted
   Myristoyllipoteichoic acid (n=24), linked, unsubstituted + 24 UDPglucose <-> 24 H+ + Myristoyllipoteichoic acid (n=24), linked, glucose substituted + 24 UDP  (cytoplasm)
   Genes: g.242144.CDS.3632

47. myristoyl-lipoteichoic acid synthesis (n=24), linked, N-acetylglucosamine substituted, EC 2.7.8.-
   Myristoyllipoteichoic acid (n=24), linked, unsubstituted + 24 UDP-N-acetyl-alpha-D-glucosamine(2-) <-> 24 H+ + Myristoyllipoteichoic acid (n=24), linked, N-acetyl-D-glucosamine + 24 UDP  (cytoplasm)
   Genes: g.242144.CDS.3546 or g.242144.CDS.3657 or g.242144.CDS.3364

48. phosphoglucosamine mutase, EC 5.4.2.10
   D-Glucosamine 1-phosphate <-> D-Glucosamine 6-phosphate  (cytoplasm)
   Genes: g.242144.CDS.2410 or g.242144.CDS.2078

49. Palmitoyl-UDP-glucosyltransferase monoglucosyl
   1,2-Diacyl-sn-glycerol (dihexadecanoyl, n-C16:0) + UDPglucose <-> H+ + Monoglucosyl-1,2 dipalmitoylglycerol + UDP  (cytoplasm)
   Genes: g.242144.CDS.1723

50. Palmitoyl-UDP-glucosyltransferase diglucosyl
   Monoglucosyl-1,2 dipalmitoylglycerol + UDPglucose <-> Diglucosyl-1,2 dipalmitoylglycerol + H+ + UDP  (cytoplasm)
   Genes: g.242144.CDS.1723

51. palmitoyl-lipoteichoic acid synthesis (n=24), linked, unsubstituted, EC 2.7.8.12
   24 CDPglycerol + Diglucosyl-1,2 dipalmitoylglycerol <-> 24 CMP + 24 H+ + Palmitoyllipoteichoic acid (n=24), linked, unsubstituted  (cytoplasm)
   Genes: g.242144.CDS.3015 or g.242144.CDS.3288 or g.242144.CDS.3520 or g.242144.CDS.3127

52. Palmitoyl-lipoteichoic acid synthesis n=24 linked glucose substituted
   Palmitoyllipoteichoic acid (n=24), linked, unsubstituted + 24 UDPglucose <-> 24 H+ + Palmitoyllipoteichoic acid (n=24), linked, glucose substituted + 24 UDP  (cytoplasm)
   Genes: g.242144.CDS.3632

53. palmitoyl-lipoteichoic acid synthesis (n=24), linked, N-acetylglucosamine substituted, EC 2.7.8.-
   Palmitoyllipoteichoic acid (n=24), linked, unsubstituted + 24 UDP-N-acetyl-alpha-D-glucosamine(2-) <-> 24 H+ + Palmitoyllipoteichoic acid (n=24), linked, N-acetyl-D-glucosamine + 24 UDP  (cytoplasm)
   Genes: g.242144.CDS.3364 or g.242144.CDS.3657 or g.242144.CDS.3546

54. Stearoyl-glycerol-3-phosphate O-acyltransferase
   Glycerol 3-phosphate + Stearoyl-CoA (n-C18:0CoA) -> 1-octadecanoyl-sn-glycerol 3-phosphate + CoA  (cytoplasm)
   Genes: (g.242144.CDS.3090 or g.242144.CDS.337 or g.242144.CDS.2414) and (g.242144.CDS.429 or g.242144.CDS.653)

55. Stearoyl-UDP-glucosyltransferase monoglucosyl
   1,2-Diacyl-sn-glycerol (dioctadecanoyl, n-C18:0) + UDPglucose -> H+ + Monoglucosyl-1,2 distearoylglycerol + UDP  (cytoplasm)
   Genes: g.242144.CDS.1723

56. Stearoyl-UDP-glucosyltransferase diglucosyl
   Monoglucosyl-1,2 distearoylglycerol + UDPglucose -> Diglucosyl-1,2 distearoylglycerol + H+ + UDP  (cytoplasm)
   Genes: g.242144.CDS.1723

57. stearoyl-lipoteichoic acid synthesis (n=24), linked, unsubstituted, EC 2.7.8.12
   24 CDPglycerol + Diglucosyl-1,2 distearoylglycerol <-> 24 CMP + 24 H+ + Stearoyllipoteichoic acid (n=24), linked, unsubstituted  (cytoplasm)
   Genes: g.242144.CDS.3288 or g.242144.CDS.3520 or g.242144.CDS.3127 or g.242144.CDS.3015

58. Stearoyl-lipoteichoic acsd synthesis n=24 linked glucose substituted
   Stearoyllipoteichoic acid (n=24), linked, unsubstituted + 24 UDPglucose <-> 24 H+ + Stearoyllipoteichoic acid (n=24), linked, glucose substituted + 24 UDP  (cytoplasm)
   Genes: g.242144.CDS.3632

59. Stearoyl-lipoteichoic acid synthesis n=24 unlinked D-alanine substituted
   24 D-alanine + 24 ATP + Stearoyllipoteichoic acid (n=24), linked, unsubstituted -> 24 AMP + 24 H2O + 24 Diphosphate + Stearoyllipoteichoic acid (n=24), linked, D-alanine substituted  (cytoplasm)

60. stearoyl-lipoteichoic acid synthesis (n=24), linked, N-acetylglucosamine substituted, EC 2.7.8.-
   Stearoyllipoteichoic acid (n=24), linked, unsubstituted + 24 UDP-N-acetyl-alpha-D-glucosamine(2-) <-> 24 H+ + Stearoyllipoteichoic acid (n=24), linked, N-acetyl-D-glucosamine + 24 UDP  (cytoplasm)
   Genes: g.242144.CDS.3546 or g.242144.CDS.3657 or g.242144.CDS.3364

61. Tetradecanoyl-CoA(myristoyl)-glycerol-3-phosphate O-acyltransferase
   Glycerol 3-phosphate + Tetradecanoyl-CoA (n-C14:0CoA) <-> 1-tetradecanoyl-sn-glycerol 3-phosphate + CoA  (cytoplasm)
   Genes: (g.242144.CDS.3090 or g.242144.CDS.2414 or g.242144.CDS.337) and (g.242144.CDS.429 or g.242144.CDS.653)

62. dTDP-4-amino-4,6-dideoxy-D-glucose transaminase, EC 2.6.1.59
   dTDP-4-dehydro-6-deoxy-alpha-D-glucose(2-) + L-glutamate -> 2-Oxoglutarate + dTDP-4-amino-4,6-dideoxy-D-galactose  (cytoplasm)
   Genes: g.242144.CDS.1920

63. anteisopentadecanoyl-lipoteichoic acid synthesis (n=24), linked, unsubstituted, EC 2.7.8.12
   24 CDPglycerol + Diglucosyl-1,2 dianteisopentadecanoylglycerol <-> Anteisopentadecanoyllipoteichoic acid (n=24), linked, unsubstituted + 24 CMP + 24 H+  (cytoplasm)
   Genes: g.242144.CDS.3520 or g.242144.CDS.3127 or g.242144.CDS.3288 or g.242144.CDS.3015

64. Anteisopentadecanoyl-lipoteichoic acid synthesis n=24 linked glucose substituted
   Anteisopentadecanoyllipoteichoic acid (n=24), linked, unsubstituted + 24 UDPglucose <-> Anteisopentadecanoyllipoteichoic acid (n=24), linked, glucose substituted + 24 H+ + 24 UDP  (cytoplasm)
   Genes: g.242144.CDS.3632

65. anteisopentadecanoyl-lipoteichoic acid synthesis (n=24), linked, N-acetylglucosamine substituted, EC 2.7.8.-
   Anteisopentadecanoyllipoteichoic acid (n=24), linked, unsubstituted + 24 UDP-N-acetyl-alpha-D-glucosamine(2-) <-> Anteisopentadecanoyllipoteichoic acid (n=24), linked, N-acetyl-D-glucosamine + 24 H+ + 24 UDP  (cytoplasm)
   Genes: g.242144.CDS.3657 or g.242144.CDS.3364 or g.242144.CDS.3546

66. anteisoheptadecanoyl-lipoteichoic acid synthesis (n=24), linked, unsubstituted, EC 2.7.8.12
   24 CDPglycerol + Diglucosyl-1,2 dianteisoheptadecanoylglycerol <-> Anteisoheptadecanoyllipoteichoic acid (n=24), linked, unsubstituted + 24 CMP + 24 H+  (cytoplasm)
   Genes: g.242144.CDS.3015 or g.242144.CDS.3520 or g.242144.CDS.3127 or g.242144.CDS.3288

67. Anteisoheptadecanoyl-lipoteichoic acid synthesis n=24 linked glucose substituted
   Anteisoheptadecanoyllipoteichoic acid (n=24), linked, unsubstituted + 24 UDPglucose <-> Anteisoheptadecanoyllipoteichoic acid (n=24), linked, glucose substituted + 24 H+ + 24 UDP  (cytoplasm)
   Genes: g.242144.CDS.3632

68. Anteisoheptadecanoyl-lipoteichoic acid synthesis n=24 unlinked D-alanine substituted
   Anteisoheptadecanoyllipoteichoic acid (n=24), linked, unsubstituted + 24 D-alanine + 24 ATP -> Anteisoheptadecanoyllipoteichoic acid (n=24), linked, D-alanine substituted + 24 AMP + 24 H2O + 24 Diphosphate  (cytoplasm)

69. anteisoheptadecanoyl-lipoteichoic acid synthesis (n=24), linked, N-acetylglucosamine substituted, EC 2.7.8.-
   Anteisoheptadecanoyllipoteichoic acid (n=24), linked, unsubstituted + 24 UDP-N-acetyl-alpha-D-glucosamine(2-) <-> Anteisoheptadecanoyllipoteichoic acid (n=24), linked, N-acetyl-D-glucosamine + 24 H+ + 24 UDP  (cytoplasm)
   Genes: g.242144.CDS.3364 or g.242144.CDS.3657 or g.242144.CDS.3546

70. UDP-N-acetylenolpyruvoylglucosamine reductase, EC 1.1.1.158
   H+ + NADPH + UDP-N-acetyl-3-O-(1-carboxyvinyl)-D-glucosamine -> NADP+ + UDP-N-acetylmuramate  (cytoplasm)
   Genes: g.242144.CDS.2839

71. UDP-N-acetylmuramoyl-L-alanine synthetase, EC 6.3.2.8
   L-alanine + ATP + UDP-N-acetylmuramate -> ADP + H+ + phosphate + UDP-N-acetylmuramoyl-L-alanine  (cytoplasm)
   Genes: g.242144.CDS.865

72. UDP-N-acetylmuramoyl-L-alanyl-D-glutamate synthetase, EC 6.3.2.9
   ATP + D-Glutamate + UDP-N-acetylmuramoyl-L-alanine -> ADP + H+ + phosphate + UDP-N-acetylmuramoyl-L-alanyl-D-glutamate  (cytoplasm)
   Genes: g.242144.CDS.930

73. UDP-N-acetylmuramoyl-L-alanyl-D-glutamyl-meso-2,6-diaminopimelate synthetase, EC 6.3.2.13
   meso-2,6-Diaminoheptanedioate + ATP + UDP-N-acetylmuramoyl-L-alanyl-D-glutamate -> ADP + H+ + phosphate + UDP-N-acetylmuramoyl-L-alanyl-D-gamma-glutamyl-meso-2,6-diaminopimelate  (cytoplasm)
   Genes: g.242144.CDS.890 or g.242144.CDS.691

74. UDP-N-acetylmuramoyl-L-alanyl-D-glutamyl-meso-2,6-diaminopimeloyl-D-alanyl-D-alanine synthetase, EC 6.3.2.15
   D-Alanyl-D-alanine + ATP + UDP-N-acetylmuramoyl-L-alanyl-D-gamma-glutamyl-meso-2,6-diaminopimelate -> ADP + H+ + phosphate + UDP-N-acetylmuramoyl-L-alanyl-D-glutamyl-meso-2,6-diaminopimeloyl-D-alanyl-D-alanine  (cytoplasm)
   Genes: g.242144.CDS.933

75. Undecaprenyl diphosphate synthase, EC 2.5.1.31
   Farnesyl diphosphate + 8 Isopentenyl diphosphate -> 8 Diphosphate + Undecaprenyl diphosphate  (cytoplasm)
   Genes: g.242144.CDS.2591 or g.242144.CDS.555

76. URFGTT, EC 2.1.1.-
   2-Octaprenyl-6-methoxy-1,4-benzoquinone + S-Adenosyl-L-methionine -> 2-Octaprenyl-3-methyl-6-methoxy-1,4-benzoquinone + S-Adenosyl-L-homocysteine + H+  (cytoplasm)
   Genes: g.242144.CDS.1319 or g.242144.CDS.2287 or g.242144.CDS.2042 or g.242144.CDS.507 or g.242144.CDS.2595

Subsystem: Cell wall biosynthesis